Galactose metabolism in Candidatus Criblamydia sequanensis CRIB-18

Class: Carbohydrate metabolism. Proteins placed by automatic annotation (unreviewed entries).

Member: UDP-glucose 4-epimerase (EC 5.1.3.2). Genes: galE (CSEC_0708, A0A090D0X5)
  UDP-alpha-D-glucose = UDP-alpha-D-galactose [RHEA:22168]
